A KEGG organism pathway
Organism: Vibrio sabulosilitoris MAO6
The steps and any description are KEGG's general ones. This genome's genes are matched to them by orthology.
Only part of this genome's gene assignments is listed here.

## Reaction sequence 1 (genes listed for only part of it)
(1) Acetyl-CoA + Oxaloacetate <=> Citrate. Reaction R00351.
(2) Citrate <=> cis-Aconitate. Citrate <=> cis-Aconitate + H2O (R01325, EC 4.2.1.3). Catalysed by aconitate hydratase 2 / 2-methylisocitrate dehydratase: acnB_1 (MAO6_08820).
(3) cis-Aconitate <=> Isocitrate. Isocitrate <=> cis-Aconitate + H2O (R01900, EC 4.2.1.3). Catalysed by aconitate hydratase 2 / 2-methylisocitrate dehydratase: acnB_1.
(4) Isocitrate => Glyoxylate. Isocitrate <=> Succinate + Glyoxylate (R00479, EC 4.1.3.1). Catalysed by isocitrate/methylisocitrate lyase: aceA (MAO6_10100).
(5) Acetyl-CoA + Glyoxylate => (S)-Malate. Reaction R00472 or R00473 then R10612.
(6) (S)-Malate <=> Oxaloacetate. Reaction R00342.

## Further reactions
* Glycine => Ammonia. Glycine + Tetrahydrofolate + NAD+ <=> 5,10-Methylenetetrahydrofolate + Ammonia + CO2 + NADH + H+ (R01221, EC 1.4.1.27). Catalysed by dihydrolipoyl dehydrogenase: MAO6_06240, lpdA_1 (MAO6_08590); glycine cleavage system T protein (aminomethyltransferase): gcvT (MAO6_42780).
* Acetate => Acetyl-CoA. ATP + Acetate + CoA <=> AMP + Diphosphate + Acetyl-CoA (R00235, EC 6.2.1.1). Catalysed by acetyl-CoA synthetase: acs (MAO6_01680).
* N-Formylderivatives => Formate. 10-Formyltetrahydrofolate + H2O <=> Formate + Tetrahydrofolate (R00944, EC 3.5.1.10). Catalysed by formyltetrahydrofolate deformylase: purU (MAO6_14540).

The pathway described above: Glyoxylate and dicarboxylate metabolism - Vibrio sabulosilitoris MAO6
KEGG pathway vsb00630
Class: Metabolism > Carbohydrate metabolism

## Modules complete in this genome
* Glyoxylate cycle (M00012)
